Pathway: Arginine biosynthesis - Legionella cardiaca
KEGG pathway lcad00220
Organism: Legionella cardiaca (Prokaryotes > Bacteria > other Gammaproteobacteria > Legionella)
The steps and any description are KEGG's general ones. This genome's genes are matched to them by orthology.
Only part of this genome's gene assignments is listed here.
Class: Metabolism > Amino acid metabolism

## Arginine biosynthesis, glutamate => acetylcitrulline => arginine (module M00845, partly present)
1) L-Glutamate => N-Acetyl-L-glutamate. Reaction R00259.
2) N-Acetyl-L-glutamate => N-Acetyl-L-glutamate 5-phosphate. Reaction R02649.
3) N-Acetyl-L-glutamate 5-phosphate => N-Acetyl-L-glutamate 5-semialdehyde. Reaction R03443.
4) N-Acetyl-L-glutamate 5-semialdehyde => N-Acetylornithine. N-Acetylornithine + 2-Oxoglutarate <=> N-Acetyl-L-glutamate 5-semialdehyde + L-Glutamate (R02283, EC 2.6.1.11). Catalysed by acetylornithine/N-succinyldiaminopimelate aminotransferase: PXX05_14125.
5) N-Acetylornithine + Carbamoyl phosphate => N-Acetyl-L-citrulline. Reaction R07245.
6) N-Acetyl-L-citrulline => L-Citrulline. N-Acetyl-L-citrulline + H2O <=> Acetate + L-Citrulline (R09107, EC 3.5.1.16). Catalysed by acetylornithine deacetylase: argE (PXX05_14380).
7) L-Citrulline + L-Aspartate => N-(L-Arginino)succinate. ATP + L-Citrulline + L-Aspartate <=> AMP + Diphosphate + N-(L-Arginino)succinate (R01954, EC 6.3.4.5). Catalysed by argininosuccinate synthase: PXX05_11615.
8) N-(L-Arginino)succinate => L-Arginine + Fumarate. N-(L-Arginino)succinate <=> Fumarate + L-Arginine (R01086, EC 4.3.2.1). Catalysed by argininosuccinate lyase: argH (PXX05_11620).

## Ornithine-ammonia cycle (module M00978, partly present)
1) Ammonia => L-Glutamine. ATP + L-Glutamate + Ammonia <=> ADP + Orthophosphate + L-Glutamine (R00253, EC 6.3.1.2). Catalysed by glutamine synthetase: glnA (PXX05_05200), PXX05_09050.
2) L-Glutamine => Carbamoyl phosphate. 2 ATP + L-Glutamine + HCO3- + H2O <=> 2 ADP + Orthophosphate + L-Glutamate + Carbamoyl phosphate (R00575, EC 6.3.5.5). Catalysed by carbamoyl-phosphate synthase large subunit: carB (PXX05_09615); carbamoyl-phosphate synthase small subunit: carA (PXX05_01630).
3) Carbamoyl phosphate => L-Citrulline. Reaction R01398.
4) L-Citrulline => N-(L-Arginino)succinate. Reaction R01954 (PXX05_11615), as in step 7 of module M00845.
5) N-(L-Arginino)succinate => L-Arginine. Reaction R01086 (argH), as in step 8 of module M00845.
6) L-Arginine => CO2 + Ammonia. Reaction R13308.

## Further reactions
* N-Acetylornithine => L-Ornithine. N-Acetylornithine + H2O <=> Acetate + L-Ornithine (R00669, EC 3.5.1.16). Catalysed by acetylornithine deacetylase: argE.
* L-Glutamate <=> Ammonia. L-Glutamate + NAD+ + H2O <=> 2-Oxoglutarate + Ammonia + NADH + H+ (R00243, EC 1.4.1.2). Catalysed by glutamate dehydrogenase: PXX05_06360.
* L-Glutamine => Ammonia. L-Glutamine + H2O <=> L-Glutamate + Ammonia (R00256, EC 3.5.1.2, 6.3.5.5). Catalysed by glutaminase: glsA (PXX05_03655); carbamoyl-phosphate synthase large subunit: carB; carbamoyl-phosphate synthase small subunit: carA; phosphoribosylformylglycinamidine synthase subunit PurQ / glutaminase: purQ (PXX05_10555).
* 2-Oxoglutarate => L-Glutamate. L-Aspartate + 2-Oxoglutarate <=> Oxaloacetate + L-Glutamate (R00355, EC 2.6.1.1). Catalysed by aspartate aminotransferase: PXX05_13410.
